Organism: Gillisia limnaea DSM 15749. Proteins placed by automatic annotation (unreviewed entries).

Sub-pathway: (S)-dihydroorotate from bicarbonate
Step 1 of 3: carbamoyl-phosphate synthase (glutamine-hydrolyzing) (EC 6.3.5.5); glutaminase (EC 3.5.1.2). Genes: carA (Gilli_1563, H2BYB8)
  hydrogencarbonate + L-glutamine + 2 ATP + H2O = carbamoyl phosphate + L-glutamate + 2 ADP + phosphate + 2 H(+) [RHEA:18633]
  L-glutamine + H2O = L-glutamate + NH4(+) [RHEA:15889]
Step 2 of 3: aspartate carbamoyltransferase (EC 2.1.3.2). Genes: pyrB (Gilli_0564, H2BZT4)
  carbamoyl phosphate + L-aspartate = N-carbamoyl-L-aspartate + phosphate + H(+) [RHEA:20013]

Sub-pathway: orotate from (S)-dihydroorotate (quinone route)
Step 1 of 1: dihydroorotate dehydrogenase (quinone) (EC 1.3.5.2). Genes: pyrD (Gilli_2851, H2BZQ5)
  (S)-dihydroorotate + a quinone = orotate + a quinol [RHEA:30187]

Sub-pathway: UMP from orotate
Step 1 of 2: orotate phosphoribosyltransferase (EC 2.4.2.10). Genes: pyrE (Gilli_2822, H2BZM6)
  orotidine 5'-phosphate + diphosphate = orotate + 5-phospho-alpha-D-ribose 1-diphosphate [RHEA:10380]
Step 2 of 2: orotidine-5'-phosphate decarboxylase (EC 4.1.1.23). Genes: Gilli_2970 (H2BS54)
  orotidine 5'-phosphate + H(+) = UMP + CO2 [RHEA:11596]

Pathway: UMP biosynthesis via de novo pathway (pyrimidine metabolism) in Gillisia limnaea DSM 15749.
